Target: Rab27b
Organism: Mus musculus (translated from human by orthology)
Evidence: text mining, prediction, high-throughput screens or automatic expansion of pathway diagrams; not curated as such by hand
Identifier: Q99P58
Protein name: Ras-related protein Rab-27B

Text-mined or predicted regulation:
1. Foxa1 (Hepatocyte nuclear factor 3-alpha) regulates transcription of Rab27b [ARACNe-GTEx, PAZAR, DoRothEA confidence D; PMID 21572391]
2. Transcription factors without a cited paper, each regulates transcription of Rab27b: Cebpa, Ctcf, Fos, Gata2, Gata3, Spi1, Stat1, Tfap2c, Tp53 [PAZAR, DoRothEA confidence D]; Hoxa9, Lyl1, Meis1 [ReMap, DoRothEA confidence D]; Runx1, Tal1 [PAZAR, ReMap, DoRothEA confidence B]